Sulfur metabolism - Luteimonas chenhongjianii
KEGG pathway lum00920
Organism: Luteimonas chenhongjianii (Prokaryotes > Bacteria > other Gammaproteobacteria > Luteimonas)
The steps and any description are KEGG's general ones. This genome's genes are matched to them by orthology.
Only part of this genome's gene assignments is listed here.
Class: Metabolism > Energy metabolism

Reactions
Sulfate <=> Adenylyl sulfate. ATP + Sulfate <=> Diphosphate + Adenylyl sulfate (R00529, EC 2.7.7.4). Catalysed by bifunctional enzyme CysN/CysC: cysC (CNR27_12695); sulfate adenylyltransferase subunit 2: CNR27_12700.
Adenylyl sulfate => 3'-Phosphoadenylyl sulfate. ATP + Adenylyl sulfate <=> ADP + 3'-Phosphoadenylyl sulfate (R00509, EC 2.7.1.25). Catalysed by bifunctional enzyme CysN/CysC: cysC.
O-Acetyl-L-serine + Hydrogen sulfide => L-Cysteine. O-Acetyl-L-serine + Hydrogen sulfide <=> L-Cysteine + Acetate (R00897, EC 2.5.1.47). Catalysed by cysteine synthase: CNR27_03630, cysK (CNR27_13940).
3'-Phosphoadenylyl sulfate => Adenylyl sulfate. 3'-Phosphoadenylyl sulfate + H2O <=> Adenylyl sulfate + Orthophosphate (R00508, EC 3.1.3.7). Catalysed by 3'(2'), 5'-bisphosphate nucleotidase: cysQ (CNR27_05695).
O-Succinyl-L-homoserine + Hydrogen sulfide => Succinate + L-Homocysteine. O-Succinyl-L-homoserine + Hydrogen sulfide <=> L-Homocysteine + Succinate (R01288, EC 2.5.1.48). Catalysed by cystathionine gamma-synthase: metB (CNR27_13600).
L-Homoserine => O-Succinyl-L-homoserine. Succinyl-CoA + L-Homoserine <=> CoA + O-Succinyl-L-homoserine (R01777, EC 2.3.1.46). Catalysed by homoserine O-acetyltransferase/O-succinyltransferase: CNR27_11690.
